A KEGG organism pathway
Organism: Thalassomonas actiniarum (Prokaryotes > Bacteria > other Gammaproteobacteria > Thalassomonas)
Derived from the reference map by orthology, which does not show that the pathway is active here.

## Reaction sequence 1
1) D-Fructose 6-phosphate <=> D-Mannose 6-phosphate. D-Mannose 6-phosphate <=> D-Fructose 6-phosphate (R00772, EC 5.3.1.8). Catalysed by mannose-1-phosphate guanylyltransferase / mannose-6-phosphate isomerase: SG35_001935.
2) D-Mannose 6-phosphate <=> D-Mannose 1-phosphate (R01818, EC 5.4.2.8). Catalysed by phosphomannomutase: SG35_023925, SG35_001940.
3) D-Mannose 1-phosphate => GDP-mannose. GTP + D-Mannose 1-phosphate <=> Diphosphate + GDP-mannose (R00885, EC 2.7.7.13). Catalysed by mannose-1-phosphate guanylyltransferase / mannose-6-phosphate isomerase: SG35_001935.

## Further reactions
* D-Fructose => D-Fructose 6-phosphate. ATP + D-Fructose <=> ADP + D-Fructose 6-phosphate (R00760, EC 2.7.1.4). Catalysed by fructokinase: SG35_025550.
* D-Fructose 6-phosphate => D-Fructose 1,6-bisphosphate. ATP + D-Fructose 6-phosphate <=> ADP + D-Fructose 1,6-bisphosphate (R00756, EC 2.7.1.11). Catalysed by 6-phosphofructokinase 1: SG35_016135.
* D-Fructose 1,6-bisphosphate => D-Fructose 6-phosphate. D-Fructose 1,6-bisphosphate + H2O <=> D-Fructose 6-phosphate + Orthophosphate (R00762, EC 3.1.3.11). Catalysed by fructose-1,6-bisphosphatase I: SG35_024035.
* D-Fructose 1,6-bisphosphate <=> D-Glyceraldehyde 3-phosphate. D-Fructose 1,6-bisphosphate <=> Glycerone phosphate + D-Glyceraldehyde 3-phosphate (R01068, EC 4.1.2.13). Catalysed by fructose-bisphosphate aldolase, class I: SG35_007300; fructose-bisphosphate aldolase, class II: SG35_007295.
* D-Glyceraldehyde 3-phosphate <=> Glycerone phosphate (R01015, EC 5.3.1.1). Catalysed by triosephosphate isomerase (TIM): SG35_011690.
* D-Fructose 1-phosphate <=> Glycerone phosphate + D-Glyceraldehyde (R02568, EC 4.1.2.13). Catalysed by fructose-bisphosphate aldolase, class I: SG35_007300; fructose-bisphosphate aldolase, class II: SG35_007295.
* Sorbitol 6-phosphate <=> D-Fructose 6-phosphate. Sorbitol 6-phosphate + NAD+ <=> D-Fructose 6-phosphate + NADH + H+ (R07133, EC 1.1.1.140). Catalysed by sorbitol-6-phosphate 2-dehydrogenase: SG35_007960.

This pathway is Fructose and mannose metabolism - Thalassomonas actiniarum.
KEGG pathway tact00051
Class: Metabolism > Carbohydrate metabolism

## Modules complete in this genome
* GDP-Man biosynthesis, Fru-6P => GDP-Man (M01000)
